# D-Amino acid metabolism - Chitinophaga pendula
KEGG pathway chf00470
Organism: Chitinophaga pendula (Prokaryotes > Bacteria > Bacteroidota > Chitinophaga)
Projected from a reference pathway through KEGG orthologs, so not all of it need apply to this organism.
Only part of this genome's gene assignments is listed here.
Class: Metabolism > Metabolism of other amino acids

Hydroxyproline degradation, trans-4-hydroxy-L-proline => 2-oxoglutarate (module M00948, partly present)
1) Hydroxyproline <=> cis-4-Hydroxy-D-proline (R03296, EC 5.1.1.8). Catalysed by 4-hydroxyproline epimerase: KTO58_02740.
2) cis-4-Hydroxy-D-proline => 1-Pyrroline-4-hydroxy-2-carboxylate. Reaction R11428.
3) 1-Pyrroline-4-hydroxy-2-carboxylate => 2,5-Dioxopentanoate. 1-Pyrroline-4-hydroxy-2-carboxylate + H2O <=> 2,5-Dioxopentanoate + Ammonia (R02280, EC 3.5.4.22). Catalysed by 1-pyrroline-4-hydroxy-2-carboxylate deaminase: KTO58_02730.
4) 2,5-Dioxopentanoate => 2-Oxoglutarate. 2,5-Dioxopentanoate + NADP+ + H2O <=> 2-Oxoglutarate + NADPH + H+ (R00264, EC 1.2.1.26). Catalysed by 2,5-dioxopentanoate dehydrogenase: KTO58_02735.

Further reactions
* L-Alanine <=> D-Alanine (R00401, EC 5.1.1.1). Catalysed by Alr-MurF fusion protein: KTO58_26320.
* D-Alanine => D-Alanyl-D-alanine. ATP + 2 D-Alanine <=> ADP + Orthophosphate + D-Alanyl-D-alanine (R01150, EC 6.3.2.4). Catalysed by D-alanine-D-alanine ligase: KTO58_14805.
* D-Glutamine => D-Glutamate. D-Glutamine + H2O <=> D-Glutamate + Ammonia (R01579, EC 3.5.1.2). Catalysed by phosphoribosylformylglycinamidine synthase subunit PurQ / glutaminase: purQ (KTO58_28520).
* D-Glutamate => UDP-N-acetylmuramoyl-L-alanyl-D-glutamate. ATP + UDP-N-acetylmuramoyl-L-alanine + D-Glutamate <=> ADP + Orthophosphate + UDP-N-acetylmuramoyl-L-alanyl-D-glutamate (R02783, EC 6.3.2.9). Catalysed by UDP-N-acetylmuramoylalanine--D-glutamate ligase: murD (KTO58_00185).
* N-Acetyl-D-glutamate <=> N-Acetyl-L-glutamate (R13097, EC 5.1.1.25). Catalysed by L-Ala-D/L-Glu epimerase / N-acetyl-D-glutamate racemase: KTO58_16085.
* L-Glutamate <=> D-Glutamate (R00260, EC 5.1.1.3). Catalysed by glutamate racemase: murI (KTO58_02280).
* LL-2,6-Diaminoheptanedioate <=> meso-2,6-Diaminoheptanedioate (R02735, EC 5.1.1.7). Catalysed by diaminopimelate epimerase: dapF (KTO58_12345).
* meso-2,6-Diaminoheptanedioate => L-Lysine. meso-2,6-Diaminoheptanedioate <=> L-Lysine + CO2 (R00451, EC 4.1.1.20). Catalysed by diaminopimelate decarboxylase: lysA (KTO58_20595).
